Organism: Humulus lupulus

Inferred computationally, by protein orthology, from the curated rice pathway; names of forms and residue numbers follow that pathway's proteins.

Steps:

(1) 3-phosphoshikimate 1-carboxyvinyltransferase
Inputs: IPPP + FAPP
Outputs: geranylgeranyl diphosphate + PPi
Takes place in: plastid stroma
Catalyst: Homologues of 3-phosphoshikimate 1-carboxyvinyltransferase (LOC_OS01G53600.1), geranylgeranyl diphosphate synthase activity (EC 2.5.1.29)
Where:
  IPPP = isopentenyl diphosphate(3-)
  FAPP = 2-trans,6-trans-farnesyl diphosphate(3-)
  geranylgeranyl diphosphate = 2-trans,6-trans,10-trans-geranylgeranyl diphosphate
  Homologues of 3-phosphoshikimate 1-carboxyvinyltransferase (LOC_OS01G53600.1) = any of HUMLU_hap_000110F_017.g10.t4, HUMLU_hap_005429F_002.g2.t1, HUMLU_hap_002038F.g16.t1, HUMLU_hap_002579F_002.g1.t1, HUMLU_hap_004185F_001.g2.t2, HUMLU_hap_006819F.g9.t2, HUMLU_hap_006970F.g4.t3, HUMLU_hap_006104F_002.g4.t1, HUMLU_hap_008405F.g1.t1, HUMLU_hap_001208F_001.g14.t1, HUMLU_hap_001428F_003.g4.t2, HUMLU_hap_004960F_006.g2.t3, HUMLU_hap_009280F_001.g4.t1, HUMLU_hap_001009F.g2.t1, HUMLU_hap_002765F_001.g3.t1, HUMLU_hap_000004F_050.g4.t1, HUMLU_hap_001251F_010.g2.t2, HUMLU_hap_003191F.g4.t1

Genes (18): HUMLU_hap_000004F_050.g4.t1, HUMLU_hap_000110F_017.g10.t4, HUMLU_hap_001009F.g2.t1, HUMLU_hap_001208F_001.g14.t1, HUMLU_hap_001251F_010.g2.t2, HUMLU_hap_001428F_003.g4.t2, HUMLU_hap_002038F.g16.t1, HUMLU_hap_002579F_002.g1.t1, HUMLU_hap_002765F_001.g3.t1, HUMLU_hap_003191F.g4.t1, HUMLU_hap_004185F_001.g2.t2, HUMLU_hap_004960F_006.g2.t3, HUMLU_hap_005429F_002.g2.t1, HUMLU_hap_006104F_002.g4.t1, HUMLU_hap_006819F.g9.t2, HUMLU_hap_006970F.g4.t3, HUMLU_hap_008405F.g1.t1, HUMLU_hap_009280F_001.g4.t1

Name of the pathway: Geranylgeranyldiphosphate biosynthesis II (plastidic)
Plant Reactome R-HLH-1119545; GO: geranylgeranyl diphosphate biosynthetic process (GO:0033386)

Parent pathway: Secondary metabolism